Coenzyme A biosynthesis in Pyrobaculum arsenaticum

Class: Cofactor biosynthesis. Proteins placed by automatic annotation (unreviewed entries).

Sub-pathway: CoA from (R)-pantothenate
Step 3 of 5: phosphopantothenoylcysteine decarboxylase (EC 4.1.1.36); phosphopantothenate--cysteine ligase (CTP) (EC 6.3.2.5). Genes: coaBC (HC235_07615, A0A7L4PB21)
  N-[(R)-4-phosphopantothenoyl]-L-cysteine + H(+) = (R)-4'-phosphopantetheine + CO2 [RHEA:16793]
  (R)-4'-phosphopantothenate + L-cysteine + CTP = N-[(R)-4-phosphopantothenoyl]-L-cysteine + CMP + diphosphate + H(+) [RHEA:19397]
Step 4 of 5: pantetheine-phosphate adenylyltransferase (EC 2.7.7.3). Genes: coaD (HC235_07125, A0A7L4PB89)
  (R)-4'-phosphopantetheine + ATP + H(+) = 3'-dephospho-CoA + diphosphate [RHEA:19801]

Not placed at a step:
Member: 3-methyl-2-oxobutanoate hydroxymethyltransferase (EC 2.1.2.11). Genes: panB (HC235_11190, A0A7L4PFQ7)
  (6R)-5,10-methylene-5,6,7,8-tetrahydrofolate + 3-methyl-2-oxobutanoate + H2O = 2-dehydropantoate + (6S)-5,6,7,8-tetrahydrofolate [RHEA:11824]
Member: 4-phosphopantoate--beta-alanine ligase (EC 6.3.2.36). Genes: HC235_11205 (A0A7L4PCV6)
  (R)-4-phosphopantoate + beta-alanine + ATP = (R)-4'-phosphopantothenate + AMP + diphosphate + H(+) [RHEA:27930]
Member: pantoate kinase (EC 2.7.1.169). Genes: HC235_11200 (A0A7L4PCL8)
  (R)-pantoate + ATP = (R)-4-phosphopantoate + ADP + H(+) [RHEA:28246]
Member: GTP-dependent dephospho-CoA kinase (EC 2.7.1.237). Genes: HC235_10585 (A0A7L4PBR0)
  3'-dephospho-CoA + GTP = GDP + CoA + H(+) [RHEA:61156]
Member: 2-dehydropantoate 2-reductase (EC 1.1.1.169). Genes: HC235_11195 (A0A7L4PC78)
  (R)-pantoate + NAD(+) = 2-dehydropantoate + NADH + H(+) [RHEA:61292]
  (R)-pantoate + NADP(+) = 2-dehydropantoate + NADPH + H(+) [RHEA:16233]
